# Cytoskeleton organisation > microfilament network > actin polymerisation > formin actin filament elongation factor activities > group-I formin

Organism: Oryza sativa Kitaake
Source: MapMan bin assignment (PLAZA 5.0)

Genes assigned to this bin (12):
OsKitaake07g211000, OsKitaake02g048700, OsKitaake04g000100, OsKitaake01g434300, OsKitaake04g156400, OsKitaake03g079800, OsKitaake09g166200, OsKitaake10g065301, OsKitaake07g179200, OsKitaake02g327500, OsKitaake08g161300, OsKitaake05g002900

Identifier: 20.2.2.6.1
Parent bin: Cytoskeleton organisation > microfilament network > actin polymerisation > formin actin filament elongation factor activities
